# Valine, leucine and isoleucine degradation - Saccharolobus sp. A20
KEGG pathway sula00280
Organism: Saccharolobus sp. A20 (Prokaryotes > Archaea > Thermoproteota > Saccharolobus)
Derived from the reference map by orthology, which does not show that the pathway is active here.
Class: Metabolism > Amino acid metabolism

Propanoyl-CoA metabolism, propanoyl-CoA => succinyl-CoA (module M00741, complete in this genome)
Step 1: Propanoyl-CoA => (S)-Methylmalonyl-CoA. ATP + Propanoyl-CoA + HCO3- <=> ADP + Orthophosphate + (S)-Methylmalonyl-CoA (R01859, EC 6.4.1.3). Catalysed by acetyl-CoA/propionyl-CoA carboxylase: BFU36_11000; acetyl-CoA/propionyl-CoA carboxylase: BFU36_10990; biotin carboxyl carrier protein: BFU36_10995.
Step 2: (S)-Methylmalonyl-CoA <=> (R)-Methylmalonyl-CoA. (R)-Methylmalonyl-CoA <=> (S)-Methylmalonyl-CoA (R02765, EC 5.1.99.1). Catalysed by methylmalonyl-CoA/ethylmalonyl-CoA epimerase: BFU36_10795.
Step 3: (R)-Methylmalonyl-CoA <=> Succinyl-CoA (R00833, EC 5.4.99.2). Catalysed by methylmalonyl-CoA mutase, N-terminal domain: BFU36_10790; methylmalonyl-CoA mutase, C-terminal domain: BFU36_10140.

Further reactions
* Enzyme N6-(dihydrolipoyl)lysine => Enzyme N6-(lipoyl)lysine. Enzyme N6-(dihydrolipoyl)lysine + NAD+ <=> Enzyme N6-(lipoyl)lysine + NADH + H+ (R07618, EC 1.8.1.4). Catalysed by dihydrolipoyl dehydrogenase: BFU36_00940, BFU36_09505, BFU36_11465, BFU36_12325.
* 3-Methylbutanoyl-CoA => 3-Methylcrotonyl-CoA. 3-Methylbutanoyl-CoA + FAD <=> 3-Methylcrotonyl-CoA + FADH2 (R04095, EC 1.3.8.7). Catalysed by acyl-CoA dehydrogenase: BFU36_12275.
* (S)-2-Methylbutanoyl-CoA => 2-Methylbut-2-enoyl-CoA. (S)-2-Methylbutanoyl-CoA + Acceptor <=> 2-Methylbut-2-enoyl-CoA + Reduced acceptor (R03172, EC 1.3.8.7). Catalysed by acyl-CoA dehydrogenase: BFU36_12275.
* 2-Methylbut-2-enoyl-CoA => (2S,3S)-3-Hydroxy-2-methylbutanoyl-CoA. (2S,3S)-3-Hydroxy-2-methylbutanoyl-CoA <=> 2-Methylbut-2-enoyl-CoA + H2O (R04204, EC 4.2.1.17). Catalysed by enoyl-CoA hydratase: BFU36_09220.
* 2-Methylacetoacetyl-CoA => Propanoyl-CoA + Acetyl-CoA. Propanoyl-CoA + Acetyl-CoA <=> CoA + 2-Methylacetoacetyl-CoA (R00927, EC 2.3.1.16). Catalysed by acetyl-CoA acyltransferase: BFU36_06665.
* Acetyl-CoA <=> Acetoacetyl-CoA. 2 Acetyl-CoA <=> CoA + Acetoacetyl-CoA (R00238, EC 2.3.1.16, 2.3.1.9). Catalysed by acetyl-CoA C-acetyltransferase: BFU36_04405, BFU36_08040, BFU36_08255, BFU36_08260, BFU36_08745, BFU36_09215, BFU36_10570, BFU36_12715; acetyl-CoA acyltransferase: BFU36_06665.
* Acetyl-CoA + Acetoacetyl-CoA => (S)-3-Hydroxy-3-methylglutaryl-CoA. (S)-3-Hydroxy-3-methylglutaryl-CoA + CoA <=> Acetyl-CoA + H2O + Acetoacetyl-CoA (R01978, EC 2.3.3.10). Catalysed by hydroxymethylglutaryl-CoA synthase: BFU36_04400.
* 2-Methylpropanoyl-CoA => 2-Methylprop-2-enoyl-CoA. 2-Methylpropanoyl-CoA + Acceptor <=> 2-Methylprop-2-enoyl-CoA + Reduced acceptor (R02661, EC 1.3.8.7). Catalysed by acyl-CoA dehydrogenase: BFU36_12275.
* 2-Methylprop-2-enoyl-CoA => (S)-3-Hydroxyisobutyryl-CoA. 2-Methylprop-2-enoyl-CoA + H2O <=> (S)-3-Hydroxyisobutyryl-CoA (R04224, EC 4.2.1.17). Catalysed by enoyl-CoA hydratase: BFU36_09220.
* (S)-3-Hydroxyisobutyrate <=> (S)-Methylmalonate semialdehyde. (S)-3-Hydroxyisobutyrate + NAD+ <=> (S)-Methylmalonate semialdehyde + NADH + H+ (R05066, EC 1.1.1.31). Catalysed by 3-hydroxyisobutyrate dehydrogenase: BFU36_01555.
* 3-Methylcrotonyl-CoA <=> 3-Hydroxyisovaleryl-CoA. 3-Hydroxyisovaleryl-CoA <=> 3-Methylcrotonyl-CoA + H2O (R04137, EC 4.2.1.17). Catalysed by enoyl-CoA hydratase: BFU36_09220.
* 2-Methyl-3-oxopropanoate => Propanoyl-CoA. 2-Methyl-3-oxopropanoate + CoA + NAD+ <=> Propanoyl-CoA + CO2 + NADH + H+ (R00922, EC 1.2.1.27). Catalysed by malonate-semialdehyde dehydrogenase (acetylating) / methylmalonate-semialdehyde dehydrogenase: BFU36_13240.

Modules complete in this genome
* Propanoyl-CoA metabolism, propanoyl-CoA => succinyl-CoA (M00741)
